Pathway: Glycine, serine and threonine metabolism - Hetaerina americana (American ruby spot damselfly)
KEGG pathway hamr00260
Organism: Hetaerina americana (American ruby spot damselfly) (Eukaryotes > Animals > Insects > other Insecta)
Projected from a reference pathway through KEGG orthologs, so not all of it need apply to this organism.
Class: Metabolism > Amino acid metabolism

[Serine biosynthesis, glycerate-3P => serine (module M00020, complete in this genome)]
(1) 3-Phospho-D-glycerate <=> 3-Phosphonooxypyruvate. 3-Phospho-D-glycerate + NAD+ <=> 3-Phosphonooxypyruvate + NADH + H+ (R01513, EC 1.1.1.95). Catalysed by D-3-phosphoglycerate dehydrogenase / 2-oxoglutarate reductase: 139696443.
(2) 3-Phosphonooxypyruvate <=> O-Phospho-L-serine. O-Phospho-L-serine + 2-Oxoglutarate <=> 3-Phosphonooxypyruvate + L-Glutamate (R04173, EC 2.6.1.52). Catalysed by phosphoserine aminotransferase: 139690521.
(3) O-Phospho-L-serine => L-Serine. O-Phospho-L-serine + H2O <=> L-Serine + Orthophosphate (R00582, EC 3.1.3.3). Catalysed by phosphoserine phosphatase: aay (139691949).

[Glycine cleavage system (module M00621, complete in this genome)]
(1) Glycine + Lipoylprotein <=> [Protein]-S8-aminomethyldihydrolipoyllysine + CO2 (R03425, EC 1.4.4.2). Catalysed by glycine cleavage system P protein (glycine dehydrogenase): 139690745.
(2) [Protein]-S8-aminomethyldihydrolipoyllysine + Tetrahydrofolate <=> Dihydrolipoylprotein + 5,10-Methylenetetrahydrofolate + Ammonia (R04125, EC 2.1.2.10). Catalysed by glycine cleavage system T protein (aminomethyltransferase): 139698604.
(3) Dihydrolipoylprotein => Lipoylprotein. Dihydrolipoylprotein + NAD+ <=> Lipoylprotein + NADH + H+ (R03815, EC 1.8.1.4). Catalysed by dihydrolipoyl dehydrogenase: 139690165.
(4) From the substrate of step 2: Glycine + Tetrahydrofolate => Ammonia + 5,10-Methylenetetrahydrofolate. Glycine + Tetrahydrofolate + NAD+ <=> 5,10-Methylenetetrahydrofolate + Ammonia + CO2 + NADH + H+ (R01221, EC 1.4.1.27). Catalysed by glycine cleavage system P protein (glycine dehydrogenase): 139690745; dihydrolipoyl dehydrogenase: 139690165; glycine cleavage system T protein (aminomethyltransferase): 139698604; glycine cleavage system H protein: ppl (139690293).

[Betaine metabolism, animals, betaine => glycine (module M00974, complete in this genome)]
(1) Betaine => N,N-Dimethylglycine. Betaine + L-Homocysteine <=> N,N-Dimethylglycine + L-Methionine (R02821, EC 2.1.1.5). Catalysed by betaine-homocysteine S-methyltransferase: 139687557.
(2) N,N-Dimethylglycine => Sarcosine. N,N-Dimethylglycine + Tetrahydrofolate + Electron-transferring flavoprotein <=> Sarcosine + 5,10-Methylenetetrahydrofolate + Reduced electron-transferring flavoprotein (R01565, EC 1.5.8.4). Catalysed by dimethylglycine dehydrogenase: 139687969.
(3) Sarcosine => Glycine. Sarcosine + Tetrahydrofolate + Electron-transferring flavoprotein <=> Glycine + 5,10-Methylenetetrahydrofolate + Reduced electron-transferring flavoprotein (R00611, EC 1.5.8.3). Catalysed by sarcosine dehydrogenase: Sardh (139690100).

[Cysteine biosynthesis, homocysteine + serine => cysteine (module M00338, complete in this genome)]
(1) L-Serine + L-Homocysteine => L-Cystathionine. L-Serine + L-Homocysteine <=> L-Cystathionine + H2O (R01290, EC 4.2.1.22). Catalysed by cystathionine beta-synthase: Cbs (139698687).
(2) L-Cystathionine <=> L-Cysteine. L-Cystathionine + H2O <=> L-Cysteine + Ammonia + 2-Oxobutanoate (R01001, EC 4.4.1.1). Catalysed by cystathionine gamma-lyase: Cth (139690134).

[Betaine degradation, bacteria, betaine => pyruvate (module M00975, partly present)]
(1) Betaine => N,N-Dimethylglycine. Reaction R13016. No gene is listed for this step.
(2) N,N-Dimethylglycine => Sarcosine. Reaction R01565 (139687969), as in step 2 of module M00974.
(3) Sarcosine => Glycine. Sarcosine + H2O + Oxygen <=> Glycine + Formaldehyde + Hydrogen peroxide (R00610, EC 1.5.3.1). Catalysed by sarcosine oxidase / L-pipecolate oxidase: 139694233.
(4) Glycine <=> L-Serine. 5,10-Methylenetetrahydrofolate + Glycine + H2O <=> Tetrahydrofolate + L-Serine (R00945, EC 2.1.2.1). Catalysed by glycine hydroxymethyltransferase: Shmt (139690217), 139697417.
(5) L-Serine => Pyruvate. L-Serine <=> Pyruvate + Ammonia (R00220, EC 4.3.1.19). Catalysed by threonine dehydratase: Srr (139685858).

[Further reactions]
* Betaine aldehyde => Betaine. Betaine aldehyde + NAD+ + H2O <=> Betaine + NADH + 2 H+ (R02565, EC 1.2.1.8). Catalysed by aldehyde dehydrogenase family 7 member A1: Aldh7A1 (139689533).
* Betaine aldehyde => Betaine. Betaine aldehyde + NADP+ + H2O <=> Betaine + NADPH + 2 H+ (R02566, EC 1.2.1.8). Catalysed by aldehyde dehydrogenase family 7 member A1: Aldh7A1.
* L-Threonine <=> Glycine. L-Threonine <=> Glycine + Acetaldehyde (R00751, EC 4.1.2.48). Catalysed by threonine aldolase: 139690246.
* Glycine <=> Sarcosine. S-Adenosyl-L-methionine + Glycine <=> S-Adenosyl-L-homocysteine + Sarcosine (R00367, EC 2.1.1.20). Catalysed by glycine N-methyltransferase: Gnmt (139688301).
* Glycine <=> L-2-Amino-3-oxobutanoic acid. Acetyl-CoA + Glycine <=> CoA + L-2-Amino-3-oxobutanoic acid (R00371, EC 2.3.1.29). Catalysed by glycine C-acetyltransferase: Gcat (139686299).
* Aminoacetone => Methylglyoxal. Aminoacetone + H2O + Oxygen <=> Methylglyoxal + Ammonia + Hydrogen peroxide (R02529, EC 1.4.3.4). Catalysed by monoamine oxidase: 139687339, 139688162.
* Glycine <=> Glyoxylate. Glycine + 2-Oxoglutarate <=> Glyoxylate + L-Glutamate (R00372, EC 2.6.1.44). Catalysed by alanine-glyoxylate transaminase / (R)-3-amino-2-methylpropionate-pyruvate transaminase: 139696184.
* Glycine => 5-Aminolevulinate. Succinyl-CoA + Glycine <=> 5-Aminolevulinate + CoA + CO2 (R00830, EC 2.3.1.37). Catalysed by 5-aminolevulinate synthase: Alas (139686967).
* Glycine <=> L-Allothreonine. L-Allothreonine <=> Glycine + Acetaldehyde (R06171, EC 4.1.2.48). Catalysed by threonine aldolase: 139690246.
* L-Threonine => 2-Oxobutanoate. L-Threonine <=> 2-Oxobutanoate + Ammonia (R00996, EC 4.3.1.19). Catalysed by threonine dehydratase: Srr.
* L-Threonine => L-2-Amino-3-oxobutanoic acid. L-Threonine + NAD+ <=> L-2-Amino-3-oxobutanoic acid + NADH + H+ (R01465, EC 1.1.1.103). Catalysed by threonine 3-dehydrogenase: Tdh (139696234).
* L-Serine => L-Cysteine. L-Serine + Hydrogen sulfide <=> L-Cysteine + H2O (R00891, EC 4.2.1.22). Catalysed by cystathionine beta-synthase: Cbs.
* D-Glycerate <=> Hydroxypyruvate. D-Glycerate + NAD+ <=> Hydroxypyruvate + NADH + H+ (R01388, EC 1.1.1.81). Catalysed by glyoxylate/hydroxypyruvate reductase: 139686093, 139698716.
* D-Glycerate <=> Hydroxypyruvate. D-Glycerate + NADP+ <=> Hydroxypyruvate + NADPH + H+ (R01392, EC 1.1.1.79, 1.1.1.81). Catalysed by glyoxylate/hydroxypyruvate reductase: 139686093, 139698716.
* D-Glycerate => 2-Phospho-D-glycerate. D-Glycerate + ATP <=> 2-Phospho-D-glycerate + ADP (R08572, EC 2.7.1.165). Catalysed by glycerate 2-kinase: 139687024.
* 2-Phospho-D-glycerate <=> 3-Phospho-D-glycerate (R01518, EC 5.4.2.11). Catalysed by 2,3-bisphosphoglycerate-dependent phosphoglycerate mutase: Pglym78 (139694297).

[Modules complete in this genome]
* Serine biosynthesis, glycerate-3P => serine (M00020)
* Cysteine biosynthesis, homocysteine + serine => cysteine (M00338)
* Glycine cleavage system (M00621)
* Betaine metabolism, animals, betaine => glycine (M00974)
